EMBL GEMs Mycobacterium bohemicum DSM 44277: Reactions with no subsystem
Organism: Mycobacterium bohemicum DSM 44277
21 reactions and 18 genes.

1. Alcohol dehydrogenase (propanol), EC 1.1.1.202
   Nicotinamide adenine dinucleotide + 1-Propanol <-> H+ + Nicotinamide adenine dinucleotide - reduced + Propanal  (cytosol)
   Genes: WP_085179544.1

2. 4 carboxymuconolactone decarboxylase, EC 4.1.1.44
   4-Carboxymuconolactone -> CO2 + H+ + 5-Oxo-4,5-dihydrofuran-2-acetate  (cytosol)
   Genes: WP_085180595.1 or WP_085182647.1

3. Cysteine lyase (nadph)
   L-Cysteine + H+ + Nicotinamide adenine dinucleotide phosphate - reduced -> L-Alanine + Hydrogen sulfide + Nicotinamide adenine dinucleotide phosphate  (cytosol)
   Genes: WP_085180025.1

4. Biomass reaction
   0.000215957 10-Formyltetrahydrofolate + 0.497466 L-Alanine + 0.000215957 S-Adenosyl-L-methionine + 0.286451 L-Arginine + 0.233442 L-Asparagine + 0.233442 L-Aspartate + 52.4155 ATP + 0.00504062 Calcium + 0.00504062 Chloride + 0.000557809 Coenzyme A + 9.68419e-05 Co2+ + 0.129292 CTP + 0.000686609 Cu2+ + 0.0886878 L-Cysteine + 0.0253397 DATP + 0.0261638 DCTP + 0.0261638 DGTP + 0.0253397 DTTP + 0.000215957 Flavin adenine dinucleotide oxidized + 0.00650293 Fe2+ + 0.00756142 Fe3+ + 0.254849 L-Glutamine + 0.254849 L-Glutamate + 0.59329 Glycine + 0.208303 GTP + 47.0666 H2O + 0.0917461 L-Histidine + 0.281354 L-Isoleucine + 0.189029 Potassium + 0.436303 L-Leucine + 0.332324 L-Lysine + 0.148832 L-Methionine + 0.00840103 Magnesium + 0.000215957 5,10-Methylenetetrahydrofolate + 0.000669178 Mn2+ + 9.68419e-05 Menaquinol 8 + 0.00177318 Nicotinamide adenine dinucleotide + 0.000432883 Nicotinamide adenine dinucleotide phosphate + 0.179414 L-Phenylalanine + 0.214074 L-Proline + 0.000215957 Pyridoxal 5'-phosphate + 0.000215957 Riboflavin + 0.208977 L-Serine + 0.004201 Sulfate + 0.000215957 5,6,7,8-Tetrahydrofolate + 0.000215957 Thiamine diphosphate + 0.245675 L-Threonine + 0.0550478 L-Tryptophan + 0.133541 L-Tyrosine + 0.0968419 Undecaprenyl-diphospho-N-acetylmuramoyl-(N-acetylglucosamine)-L-ala-D-glu-meso-2,6-diaminopimeloyl-D-ala-D-ala + 0.139553 UTP + 0.409798 L-Valine + 0.000330231 Zinc -> 52.2462 ADP + 52.2462 H+ + 52.242 Phosphate + 0.749462 Diphosphate  (cytosol)

5. 3 hydroxyacyl CoA dehydratase  3 hydroxydodecanoyl CoA
   (S)-3-Hydroxydodecanoyl-CoA <-> H2O + Trans Dodec 2 enoyl CoA  (cytosol)
   Genes: WP_085181920.1 or WP_085182719.1

6. Glutaredoxin reductase, EC 1.8.4.2
   Glutaredoxin (oxidized) + 2 Reduced glutathione -> Glutaredoxin (reduced) + Oxidized glutathione  (cytosol)
   Genes: WP_085182004.1

7. 3 hydroxyacyl CoA dehydrogenase  acetoacetyl CoA
   Acetoacetyl-CoA + H+ + Nicotinamide adenine dinucleotide - reduced <-> Nicotinamide adenine dinucleotide + S 3 Hydroxybutyryl CoA  (cytosol)
   Genes: WP_085181856.1

8. 3 hydroxyacyl CoA dehydratase  3 hydroxybutanoyl CoA
   S 3 Hydroxybutyryl CoA <-> Crotonoyl-CoA + H2O  (cytosol)
   Genes: WP_085181920.1 or WP_085182719.1

9. Acetohydroxy acid isomeroreductase, EC 1.1.1.86
   (S)-2-Acetolactate + H+ + Nicotinamide adenine dinucleotide phosphate - reduced -> (R)-2,3-Dihydroxy-3-methylbutanoate + Nicotinamide adenine dinucleotide phosphate  (cytosol)
   Genes: WP_085180717.1

10. 3-ketoacyl-CoA thiolase, EC 2.3.1.9
   3-Oxohexanoyl-CoA + Coenzyme A -> Acetyl-CoA + Butanoyl-CoA  (cytosol)
   Genes: WP_085180072.1 or WP_085180456.1 or WP_085182038.1 or WP_090349701.1

11. Hydroxymethylglutaryl CoA synthase (ir), EC 2.3.3.10
   Acetoacetyl-CoA + Acetyl-CoA + H2O -> Coenzyme A + H+ + Hydroxymethylglutaryl CoA  (cytosol)

12. 3-ketoacyl-CoA thiolase, EC 2.3.1.9
   3-Oxooctanoyl-CoA + Coenzyme A -> Acetyl-CoA + Hexanoyl-CoA (n-C6:0CoA)  (cytosol)
   Genes: WP_085180072.1 or WP_085180456.1 or WP_085182038.1 or WP_090349701.1

13. 3-ketoacyl-CoA thiolase, EC 2.3.1.9
   3-Oxodecanoyl-CoA + Coenzyme A -> Acetyl-CoA + Octanoyl-CoA (n-C8:0CoA)  (cytosol)
   Genes: WP_085180072.1 or WP_085180456.1 or WP_085182038.1 or WP_090349701.1

14. 3-ketoacyl-CoA thiolase, EC 2.3.1.9
   3-Oxododecanoyl-CoA + Coenzyme A -> Acetyl-CoA + Decanoyl-CoA (n-C10:0CoA)  (cytosol)
   Genes: WP_085180072.1 or WP_085180456.1 or WP_085182038.1 or WP_090349701.1

15. 3-ketoacyl-CoA thiolase, EC 2.3.1.9
   3-Oxotetradecanoyl-CoA + Coenzyme A -> Acetyl-CoA + Dodecanoyl-CoA (n-C12:0CoA)  (cytosol)
   Genes: WP_085180072.1 or WP_085180456.1 or WP_085182038.1 or WP_090349701.1

16. 3-ketoacyl-CoA thiolase, EC 2.3.1.9
   3-Oxohexadecanoyl-CoA + Coenzyme A -> Acetyl-CoA + Tetradecanoyl-CoA (n-C14:0CoA)  (cytosol)
   Genes: WP_085180072.1 or WP_085180456.1 or WP_085182038.1 or WP_090349701.1

17. Nicotinate phosphoribosyltransferase
   Nicotinate D-ribonucleotide + Diphosphate <-> H+ + Nicotinate + 5-Phospho-alpha-D-ribose 1-diphosphate  (cytosol)
   Genes: WP_085183186.1

18. OP4ENH3, EC 4.2.1.80
   H2O + 2-Oxopent-4-enoate -> 4-Hydroxy-2-oxopentanoate  (cytosol)
   Genes: WP_085182737.1

19. HOPNTAL3, EC 4.1.3.39
   4-Hydroxy-2-oxopentanoate -> Acetaldehyde + Pyruvate  (cytosol)
   Genes: WP_085182681.1

20. Phosphoglycerate mutase, EC 5.4.2.12
   3-Phospho-D-glycerate <-> D-Glycerate 2-phosphate  (cytosol)
   Genes: WP_085182251.1

21. PPGKr, EC 3.1.3.9
   D-Glucose 6-phosphate + H2O -> D-Glucose + Phosphate  (cytosol)
   Genes: WP_085181257.1

Genes: WP_085179544.1, WP_085180595.1, WP_085182647.1, WP_085180025.1, WP_085181920.1, WP_085182719.1, WP_085182004.1, WP_085181856.1, WP_085182681.1, WP_085180717.1, WP_085180072.1, WP_085180456.1, WP_085182038.1, WP_090349701.1, WP_085183186.1, WP_085182737.1, WP_085182251.1, WP_085181257.1